AGORA2 Neisseria lactamica ATCC 23970: Aminosugar metabolism
Organism: Neisseria lactamica ATCC 23970
5 reactions and 5 genes.
Reactions are grouped by the subsystem they have in other AGORA2 strains.

- D-Fructose 6-phosphate + L-glutamine => D-Glucosamine 6-phosphate + L-glutamate in the cytoplasm. Glutamine-Fructose-6-Phosphate Transaminase (EC 2.6.1.16), encoded by NEILACOT_RS08120.
- N-Acetyl-D-glucosamine 1-phosphate + H+ + UTP => Diphosphate + UDP-N-acetyl-alpha-D-glucosamine(2-) in the cytoplasm. UDP-N-Acetylglucosamine Diphosphorylase (EC 2.7.7.23), encoded by NEILACOT_RS08155 and NEILACOT_RS08155.
- UDP-N-acetyl-alpha-D-glucosamine(2-) <=> UDP-N-acetyl-D-galactosamine(2-) in the cytoplasm. UDP-N-Acetylglucosamine 4-Epimerase (EC 5.1.3.7), encoded by NEILACOT_RS00530.
- (R)-3-Hydroxytetradecanoyl-[acyl-carrier protein] + UDP-N-acetyl-alpha-D-glucosamine(2-) <=> acyl carrier protein + UDP-3-O-(3-hydroxytetradecanoyl)-N-acetylglucosamine in the cytoplasm. UDP-N-acetylglucosamine acyltransferase (EC 2.3.1.129), encoded by NEILACOT_RS00885.
- Phosphoenolpyruvate + UDP-N-acetyl-alpha-D-glucosamine(2-) <=> phosphate + UDP-N-acetyl-3-O-(1-carboxyvinyl)-D-glucosamine in the cytoplasm. UDP-N-acetylglucosamine 1-carboxyvinyltransferase (EC 2.5.1.7), encoded by NEILACOT_RS08065.

Genes: NEILACOT_RS08120, NEILACOT_RS00530, NEILACOT_RS00885, NEILACOT_RS08065, NEILACOT_RS08155